Ribosome biogenesis in eukaryotes - Beggiatoa leptomitoformis
KEGG pathway blep03008
Organism: Beggiatoa leptomitoformis (Prokaryotes > Bacteria > other Gammaproteobacteria > Beggiatoa)
The steps and any description are KEGG's general ones. This genome's genes are matched to them by orthology.
Class: Genetic Information Processing > Translation

Ribosomes are the cellular factories responsible for making proteins. In eukaryotes, ribosome biogenesis involves the production and correct assembly of four rRNAs and about 80 ribosomal proteins. It requires hundreds of factors not present in the mature particle. In the absence of these proteins, ribosome biogenesis is stalled and cell growth is terminated even under optimal growth conditions. The primary pre-rRNA transcript is assembled into the 90S pre-ribosome, which contains both 40S and 60S assembly factors. Within this complex, the pre-rRNA is cleaved. pre-60S ribosomes are subjected to several sequential processing steps in the nucleoplasm involving numerous assembly intermediates before it is exported to the cytoplasm and matured into the 60S ribosomal subunit. The pre-40S ribosome is matured to the small ribosomal subunit in the cytoplasm by cleavage.

## Genes
* AL038_01740: ribonuclease III [K03685; EC 3.1.26.3]
* AL038_16740: oligoribonuclease [K13288; EC 3.1.-.-]
